# Creb3l1
Organism: Mus musculus (translated from human by orthology)
Identifier: A0A0R4J082

Regulation collected from pathway and interaction resources:
- Creb3l1 activates Creb3l1 [DOMINO, HPRD, IntAct, Lit-BM-17, SIGNOR; PMID 12805554, 23661758]
- Mbtps1 (Membrane-bound transcription factor site-1 protease) activates Creb3l1 [SIGNOR; PMID 16417584]
- Mbtps2 (Membrane-bound transcription factor site-2 protease) activates Creb3l1 [SIGNOR; PMID 16417584]
- Signalling regulators without a cited paper, each activates Creb3l1: Camk1, Camk1d, Camk1g, Camk2a, Camk2b, Camk2g, Camk4, Mapk1, Mapk11, Mapk12, Mapk13, Mapk14, Mapk3, Rps6ka4, Rps6ka5 [KEGG-MEDICUS]; Prkaca, Prkacb, Prkx [Wang]
- Signalling regulators without a cited paper, each inhibits Creb3l1: Gsk3b [Wang]
- Ar (Androgen receptor) regulates transcription of Creb3l1 [HTRIdb; PMID 20610535]
- Binding partners, no direction known: Creb3 [SPIKE, Wang; PMID 16189514]; Creb3l3 [HPRD, SPIKE, Wang; PMID 12805554, 16713569]; Crem [HPRD, SPIKE; PMID 12805554, 16189514]; Fxyd6 [HuRI, IntAct; PMID 25416956, 32296183]; Gpr25 [HuRI, IntAct; PMID 25416956, 31515488, 32296183]; Mfsd5 [HuRI, IntAct; PMID 25416956, 32296183]; Pgap2 [HINT, HuRI, IntAct; PMID 26871637, 32296183]; Plp1 [HINT, HuRI, IntAct; PMID 25910212, 26871637, 32296183]; Sacm1l [HuRI, IntAct; PMID 32296183]; Slc30a8 [HINT, HuRI, IntAct; PMID 25910212, 25416956, 32296183]; Slc35b4 [HuRI, IntAct; PMID 25416956, 32296183]; Tmem11 [HuRI, IntAct; PMID 21516116, 32296183]; Tmem147 [HuRI, IntAct; PMID 25416956, 31515488, 32296183]; Tmem218 [HuRI, IntAct; PMID 25416956, 29892012, 32296183]; Tspo [HuRI, InnateDB, IntAct; PMID 25416956, 31515488, 32296183]